Ectoine biosynthesis in Rhizobium oryziradicis

Class: Amine and polyamine biosynthesis. Proteins placed by automatic annotation (unreviewed entries).

Sub-pathway: L-ectoine from L-aspartate 4-semialdehyde
Step 1 of 3: diaminobutyrate--2-oxoglutarate transaminase (EC 2.6.1.76). Genes: BJF95_14660 (A0A1Q8ZVJ7)
  L-2,4-diaminobutanoate + 2-oxoglutarate = L-aspartate 4-semialdehyde + L-glutamate [RHEA:11160]
Step 2 of 3: diaminobutyrate acetyltransferase (EC 2.3.1.178). Genes: ectA (BJF95_14655, A0A1Q8ZVN1)
  L-2,4-diaminobutanoate + acetyl-CoA = (2S)-4-acetamido-2-aminobutanoate + CoA + H(+) [RHEA:16901]
Step 3 of 3: ectoine synthase (EC 4.2.1.108). Genes: ectC (BJF95_14665, A0A1Q8ZV67)
  (2S)-4-acetamido-2-aminobutanoate = L-ectoine + H2O [RHEA:17281]
